Pathway: Biosynthesis of various antibiotics - Bacillus cabrialesii
KEGG pathway bcab00998
Organism: Bacillus cabrialesii (Prokaryotes > Bacteria > Bacilli > Bacillus)
Projected from a reference pathway through KEGG orthologs, so not all of it need apply to this organism.
Class: Metabolism > Biosynthesis of other secondary metabolites

Bacilysin biosynthesis, prephenate => bacilysin (module M00787, complete in this genome)
1) Prephenate => 3-[(4R)-4-Hydroxycyclohexa-1,5-dien-1-yl]-2-oxopropanoate. Prephenate <=> 3-[(4R)-4-Hydroxycyclohexa-1,5-dien-1-yl]-2-oxopropanoate + CO2 (R10934, EC 4.1.1.100). Catalysed by prephenate decarboxylase: bacA (EFK13_19430).
2) 3-[(4R)-4-Hydroxycyclohexa-1,5-dien-1-yl]-2-oxopropanoate <=> 3-[(1E,4R)-4-Hydroxycyclohex-2-en-1-ylidene]-2-oxopropanoate (R11065, EC 5.3.3.19). Catalysed by 3-[(4R)-4-hydroxycyclohexa-1,5-dien-1-yl]-2-oxopropanoate isomerase: bacB (EFK13_19425).
3) 3-[(1E,4R)-4-Hydroxycyclohex-2-en-1-ylidene]-2-oxopropanoate => (3E)-3-[(1R,5R,6S)-5-Hydroxy-7-oxabicyclo[4.1.0]heptan-2-ylidene]-2-oxopropanoate. Reaction R11066. No gene is listed for this step.
4) (3E)-3-[(1R,5R,6S)-5-Hydroxy-7-oxabicyclo[4.1.0]heptan-2-ylidene]-2-oxopropanoate => 3-[(1R,2S,5R,6S)-5-Hydroxy-7-oxabicyclo[4.1.0]heptan-2-yl]-2-oxopropanoate. (3E)-3-[(1R,5R,6S)-5-Hydroxy-7-oxabicyclo[4.1.0]heptan-2-ylidene]-2-oxopropanoate + NADH + H+ <=> 3-[(1R,2S,5R,6S)-5-Hydroxy-7-oxabicyclo[4.1.0]heptan-2-yl]-2-oxopropanoate + NAD+ (R11067). Catalysed by bacilysin biosynthesis oxidoreductase BacG: bacG (EFK13_19400).
5) 3-[(1R,2S,5R,6S)-5-Hydroxy-7-oxabicyclo[4.1.0]heptan-2-yl]-2-oxopropanoate => L-Dihydroanticapsin. 3-[(1R,2S,5R,6S)-5-Hydroxy-7-oxabicyclo[4.1.0]heptan-2-yl]-2-oxopropanoate + L-Phenylalanine <=> L-Dihydroanticapsin + Phenylpyruvate (R11068). Catalysed by bacilysin biosynthesis transaminase BacF: bacF (EFK13_19405).
6) L-Dihydroanticapsin => L-Anticapsin. L-Dihydroanticapsin + NAD+ <=> L-Anticapsin + NADH + H+ (R10917, EC 1.1.1.385). Catalysed by dihydroanticapsin dehydrogenase: bacC (EFK13_19420).
7) L-Anticapsin => Bacilysin. L-Anticapsin + L-Alanine + ATP <=> Bacilysin + Orthophosphate + ADP (R11064, EC 6.3.2.49). Catalysed by L-alanine-L-anticapsin ligase: bacD (EFK13_19415).

Kanosamine biosynthesis, glucose-6P => kanosamine (module M00877, complete in this genome)
1) D-Glucose 6-phosphate => 3-Dehydro-D-glucose 6-phosphate. D-Glucose 6-phosphate + NAD+ <=> 3-Dehydro-D-glucose 6-phosphate + NADH + H+ (R10519, EC 1.1.1.361). Catalysed by glucose-6-phosphate 3-dehydrogenase: ntdC (EFK13_05945).
2) 3-Dehydro-D-glucose 6-phosphate => Kanosamine 6-phosphate. Kanosamine 6-phosphate + 2-Oxoglutarate <=> 3-Dehydro-D-glucose 6-phosphate + L-Glutamate (R10698, EC 2.6.1.104). Catalysed by 3-dehydro-glucose-6-phosphate---glutamate transaminase: EFK13_05955.
3) Kanosamine 6-phosphate => Kanosamine. Kanosamine 6-phosphate + H2O <=> Kanosamine + Orthophosphate (R10547, EC 3.1.3.92). Catalysed by kanosamine-6-phosphate phosphatase: ntdB (EFK13_05950).

Further reactions
  Anthraniloyl-CoA => 2-Methylquinolin-4-ol. Anthraniloyl-CoA + 2 Malonyl-CoA <=> 2-Methylquinolin-4-ol + 3 CO2 + 3 CoA (R12049, EC 2.3.1.-). Catalysed by acyl carrier protein: acpP (EFK13_08785).
  Phosphoenolpyruvate <=> 3-Phosphonopyruvate (R00661, EC 5.4.2.9). Catalysed by phosphoenolpyruvate phosphomutase: aepX (EFK13_01325).

Modules complete in this genome
  Kanosamine biosynthesis, glucose-6P => kanosamine (M00877)
  Bacilysin biosynthesis, prephenate => bacilysin (M00787)
